One subsystem of Gut microbiome atlas model msp_0142, a genome-scale metabolic model of Blautia sp. CAG:52 & SG-772 & sp. 2789STDY5834917 (metagenomic species pangenome msp_0142): 12 reactions.
The model file names no subsystems; reactions are grouped by the subsystem or pathway that their identifiers have in BiGG, VMH, KEGG or MetaCyc, so a group may be only a fragment of its pathway.

1. 2-Acetolactate pyruvate-lyase (carboxylating), EC 2.2.1.6, 4.1.3.18
   2 Pyruvate + H+ -> CO2 + ALCTT  (cytosol)

2. 2,3-Dihydroxy-3-methylbutanoate:NADP+ oxidoreductase (isomerizing), EC 1.1.1.86
   NADPH + H+ + ALCTT -> NADP + 2,3-Dihydroxy-isovalerate  (cytosol)

3. 2,3-Dihydroxy-3-methylbutanoate hydro-lyase, EC 4.2.1.9
   2,3-Dihydroxy-isovalerate -> H2O + 3-Methyl-2-oxobutanoate  (cytosol)

4. (R)-Pantoate:NADP+ 2-oxidoreductase, EC 1.1.1.169
   NADPH + H+ + 2-Dehydropantoate -> NADP + Pantoate  (cytosol)

5. ATP:pantothenate 4'-phosphotransferase, EC 2.7.1.33, 2.7.1.34
   ATP + Pantetheine -> ADP + Phosphopantetheine  (cytosol)

6. ATP:pantetheine-4'-phosphate adenylyltransferase, EC 2.7.7.3
   ATP + Phosphopantetheine <-> PPi + Dephospho-CoA  (cytosol)

7. ATP:dephospho-CoA 3'-phosphotransferase, EC 2.7.1.24
   ATP + Dephospho-CoA -> ADP + CoA  (cytosol)

8. ATP:pantothenate 4'-phosphotransferase, EC 2.7.1.33
   ATP + N-Pantothenoylcysteine <-> ADP + (R)-4'-Phosphopantothenoyl-L-cysteine  (cytosol)

9. N-[(R)-4'-Phosphopantothenoyl]-L-cysteine carboxy-lyase, EC 4.1.1.36
   H+ + (R)-4'-Phosphopantothenoyl-L-cysteine -> CO2 + Phosphopantetheine  (cytosol)

10. CoA:apo-[acyl-carrier-protein] pantetheinephosphotransferase, EC 2.7.8.7
   CoA + apo-ACP -> Adenosine 3-5-bisphosphate + ACP  (cytosol)

11. ATP:pantothenate 4'-phosphotransferase, EC 2.7.1.33
   ATP + PAN -> ADP + 4-phosphopantothenate  (cytosol)

12. phosphopantothenate-cysteine ligase, EC 6.3.2.5
   CTP + L-Cysteine + 4-phosphopantothenate -> PPi + CMP + (R)-4'-Phosphopantothenoyl-L-cysteine  (cytosol)

Subsystem: Pantothenate and CoA biosynthesis